Complex: Predicted complex MYO7A-NRBP1-NRBP2-TSC22D1 and others
Organism: Homo sapiens
Complex Portal accession: CPX-23709

Components:
1. TSC22D2 (TSC22 domain family protein 2, UniProt O75157)
2. MYO7A (Unconventional myosin-VIIa, UniProt Q13402)
3. TSC22D1 (TSC22 domain family protein 1, UniProt Q15714)
4. TSC22D3 (TSC22 domain family protein 3, UniProt Q99576)
5. NRBP2 (Nuclear receptor-binding protein 2, UniProt Q9NSY0)
6. NRBP1 (Nuclear receptor-binding protein, UniProt Q9UHY1)

hu.MAP: huMAP3_07738.1
Evidence: machine learning method evidence used in automatic assertion (ECO:0008004)